EMBL GEMs Campylobacter iguaniorum 1485E: Respiratory chain
Organism: Campylobacter iguaniorum 1485E
4 reactions and 9 genes.
The model file names no subsystems; reactions are grouped by the subsystem or pathway that their identifiers have in BiGG, VMH, KEGG or MetaCyc, so a group may be only a fragment of its pathway.

reaction | equation | compartment | EC | gene rule | PMID
FRDO | NADP+ + Reduced ferredoxin ⇌ H+ + NADPH + Oxidized ferredoxin | cytosol | 1.18.1.2 | - | -
BC10_new: BC10 new | 2 H+ [cytosol] + 2 Ferricytochrome c-553 [cytosol] + Menaquinol 6 [cytosol] → 4 H+ [extracellular space] + Menaquinone 6 [cytosol] + 2 Ferrocytochrome c-553 [cytosol] | several | - | WP_038454957.1 and WP_038455010.1 and WP_038455012.1 and WP_038455014.1 | -
HYDA1 | 2 H+ [cytosol] + H2 [extracellular space] + Menaquinone 6 [cytosol] → 2 H+ [extracellular space] + Menaquinol 6 [cytosol] | several | - | WP_038454329.1 and WP_038454332.1 and WP_038454334.1 and WP_038454336.1 | -
NADPHQR | H+ + NADPH + Menaquinone 6 → NADP+ + Menaquinol 6 | cytosol | - | WP_038455404.1 | -

Genes: WP_038454957.1, WP_038455010.1, WP_038455012.1, WP_038455014.1, WP_038454329.1, WP_038454332.1, WP_038454334.1, WP_038454336.1, WP_038455404.1